biotin-carboxyl carrier protein assembly

Organism: Rosa multiflora
Source: RmultifloraCyc enzyme list, placed on PMN pathways by enzyme name (computationally predicted pathway/genome database)

Reaction steps:
1. a [biotin carboxyl-carrier protein]-L-lysine + biotin + ATP => diphosphate + AMP + a [biotin carboxyl-carrier protein]-N6-biotinyl-L-lysine + H+ (EC 6.3.4.15; BIOTINLIG-RXN)
   enzyme: biotin-[acetyl-CoA-carboxylase] ligase, encoded by RMU_SC0021726.1_G000002, RMU_SC0008966.1_G000013, RMU_CO8434131.1_G000001
2. 2 [biotin carboxyl-carrier protein]-N6-biotinyl-L-lysine => a [biotin carboxyl-carrier-protein dimer]-N6-biotinyl-L-lysine (RXN-7101; spontaneous)
3. a [biotin carboxyl-carrier-protein dimer]-N6-biotinyl-L-lysine + hydrogen carbonate + ATP => phosphate + a [carboxyl-carrier protein dimer]-N6-carboxybiotinyl-L-lysine + ADP + H+ (EC 6.3.4.14; BIOTIN-CARBOXYL-RXN)
   enzyme: biotin carboxylase, encoded by RMU_SC0000540.1_G000024, RMU_SC0001684.1_G000001, RMU_SC0041871.1_G000001, RMU_SC0041872.1_G000001, RMU_SC0004527.1_G000008, RMU_CO8457723.1_G000001
   follows step 4
4. acetyl-CoA + a [carboxyl-carrier protein dimer]-N6-carboxybiotinyl-L-lysine => malonyl-CoA + a [biotin carboxyl-carrier-protein dimer]-N6-biotinyl-L-lysine (EC 2.1.3.15; RXN0-5055)
   no enzyme is linked to this step in the database

Genes (9): RMU_SC0021726.1_G000002, RMU_SC0008966.1_G000013, RMU_CO8434131.1_G000001, RMU_SC0000540.1_G000024, RMU_SC0001684.1_G000001, RMU_SC0041871.1_G000001, RMU_SC0041872.1_G000001, RMU_SC0004527.1_G000008, RMU_CO8457723.1_G000001

Identifier: PWY0-1264
Synonyms: BCCP assembly; [biotin-carboxyl carrier protein]
Pathway class: Generation of Precursor Metabolites and Energy
Linked pathways: acetyl-CoA -> pyruvate decarboxylation to acetyl CoA; malonyl-CoA -> fatty acid biosynthesis initiation I
Evidence in the reference record: experimental

Summary (from the reference record of this pathway):
General Background Biotin-dependent carboxylases constitute a group of enzymes with many common features in structure and mechanism. These enzymes have been identified in prokaryotic and eukaryotic organisms. Some members of this family include acetyl-CoA carboxylase, propionyl-CoA carboxylase, pyruvate decarboxylase and the Propionibacterium freudenreichii transcarboxylase [PMID 8366018]. These enzymes are involved in various metabolic reactions such as lipogenesis, gluconeogenesis, and amino acid metabolism. Another group of bioin-dependent enzymes are the decarboxylases mediating sodium transport [PMID 2896195] (for an example, see biotin-dependent malonate decarboxylase from Malonomonas rubra). The different biotin-dependent enzymes have different architectures in different organisms. For example, eukaryotic acetyl-CoA carboxylases contain three functional modules in one large polypeptide (biotin carboxylase/biotin-carboxyl-carrier protein/carboxyltransferase), eukaryotic propionyl-CoA-carboxylases and bifunctional acetyl/propionyl-CoA carboxylases of Mycobacteria are composed of a coupled biotin carboxylase/biotin-carboxyl-carrier protein polypeptide and separate carboxyltransferase proteins, while all the subunits of Escherichia coli acetyl-CoA carboxylase exist as single proteins [PMID 8102604, 7909542, 8772169]. About This Pathway The enzyme acetyl-CoA carboxylase is one of the key enzymes in the biosynthesis of fatty acids (see superpathway of fatty acid biosynthesis initiation (E. coli)). The Escherichia coli K-12 enzyme complex is composed of two catalytic units and one carrier protein, encoded by four different genes. The catalytic units are biotin carboxylase (BC), a homodimer encoded by the accC gene, and acetyl-CoA carboxylase (ACCT), an α2β2 tetramer, encoded by the accA and accD genes. The carrier protein is the biotin carboxyl carrier protein (BCCP), a homodimer encoded by the accB gene. The BCCP monomer is biotinylated by the enzyme biotin-[acetyl-CoA-carboxylase] ligase. Following dimerization of the biotinylated monomers, biotin carboxylase (BC) catalyzes the addition of CO2 to the carrier protein dimer, forming a carboxylated-biotinylated [BCCP dimer] (carboxy-BCCP). a carboxylated-biotinylated [BCCP dimer] in turn is the substrate for ACCT, which transfers the carboxy group to acetyl-CoA, resulting in the formation of malonyl-CoA and the regeneration of biotin carboxyl carrier protein (dimer). Both biotinylation and carboxylation of the carrier protein require ATP, while the last step, transfer of the carboxy group to acetyl-CoA, does not [PMID 15749055]. The pathway has been summarized by the EC reaction 6.4.1.2, as follows: ATP + acetyl-CoA + hydrogencarbonate → malonyl-CoA + ADP + phosphate + H+
